Lipoprotein biosynthesis (signal peptide cleavage) in Corallococcus sicarius

Class: Protein modification. Proteins placed by automatic annotation (unreviewed entries).

Other members. Genes: lspA (D7X12_40395, A0A3A8M6T1), lspA (D7X12_40390, A0A3A8M6X9)
